# Vesicle trafficking > post-Golgi trafficking > coat protein recruiting > ARF-GTPase activation > class III ARF-GAP protein

Organism: Allium sativum
Source: MapMan bin assignment (PLAZA 5.0)

Genes assigned to this bin (4):
Asa1G02827, Asa6G05650, Asa7G05652, Asa8G03342

Identifier: 22.3.2.3.3
Parent bin: Vesicle trafficking > post-Golgi trafficking > coat protein recruiting > ARF-GTPase activation
